One subsystem of EMBL GEMs Agrococcus jejuensis DSM 22002, a genome-scale metabolic model of Agrococcus jejuensis DSM 22002: 36 reactions and 21 genes.
The model file names no subsystems; reactions are grouped by the subsystem or pathway that their identifiers have in BiGG, VMH, KEGG or MetaCyc, so a group may be only a fragment of its pathway.

- Acetaldehyde [extracellular space] <=> Acetaldehyde [cytosol]. Acetaldehyde reversible transport, spontaneous (no gene).
- 2-Oxoglutarate [extracellular space] + H+ [extracellular space] <=> 2-Oxoglutarate [cytosol] + H+ [cytosol]. 2 oxoglutarate reversible transport via symport, encoded by WP_092506618.1.
- D Arabinose [extracellular space] <=> D Arabinose [cytosol]. D arabinose reversible transport, no gene assigned.
- L-Arginine [extracellular space] + H+ [extracellular space] => L-Arginine [cytosol] + H+ [cytosol]. L arganine reversible transport via proton symport, encoded by WP_092503480.1.
- L-Arginine [extracellular space] <=> L-Arginine [cytosol]. ARGtiDF, encoded by WP_092505500.1.
- Benzoate [extracellular space] <=> Benzoate [cytosol]. Benzoate transport (diffusion), spontaneous (no gene).
- Choline [extracellular space] + H+ [extracellular space] <=> Choline [cytosol] + H+ [cytosol]. Choline transport via proton symport, encoded by WP_092506857.1.
- CO2 [extracellular space] <=> CO2 [cytosol]. CO2 transporter via diffusion, spontaneous (no gene).
- Cytidine [extracellular space] + Sodium [extracellular space] => Cytidine [cytosol] + Sodium [cytosol]. Cytidine transport in via sodium symport, no gene assigned.
- Deoxyadenosine [extracellular space] + H+ [extracellular space] => Deoxyadenosine [cytosol] + H+ [cytosol]. Deoxyadenosine transport in via proton symport, encoded by WP_092501653.1.
- Ethanolamine [extracellular space] <=> Ethanolamine [cytosol]. Ethanolamine transport via diffusion  extracellular, no gene assigned.
- Formate [extracellular space] <=> Formate [cytosol]. Formate transport via diffusion, no gene assigned.
- D-Glucose [extracellular space] + H+ [extracellular space] => D-Glucose [cytosol] + H+ [cytosol]. D-glucose transport in via proton symport, encoded by WP_092504405.1.
- Glycerol [cytosol] <=> Glycerol [extracellular space]. Glycerol transport via channel, encoded by WP_092506578.1.
- Guanosine [extracellular space] + H+ [extracellular space] => Guanosine [cytosol] + H+ [cytosol]. Guanosine transport in via proton symport, encoded by WP_092501653.1.
- Guanine [extracellular space] + H+ [extracellular space] => Guanine [cytosol] + H+ [cytosol]. Guanine reversible transport via proton symport, encoded by WP_092505932.1.
- H2O [extracellular space] <=> H2O [cytosol]. H2O transport via diffusion, spontaneous (no gene).
- Hydrogen sulfide [extracellular space] <=> Hydrogen sulfide [cytosol]. H2St, spontaneous (no gene).
- H+ [extracellular space] + Hypoxanthine [extracellular space] => H+ [cytosol] + Hypoxanthine [cytosol]. Hypoxanthine reversible transport via proton symport, encoded by WP_092505932.1.
- H+ [extracellular space] + L-Idonate [extracellular space] <=> H+ [cytosol] + L-Idonate [cytosol]. L-idonate transport via proton symport, reversible (EC 3.6.3), no gene assigned.
- H+ [extracellular space] + Potassium [extracellular space] => H+ [cytosol] + Potassium [cytosol]. Potassium reversible transport  via proton symport, encoded by WP_092504966.1 or (WP_092504966.1 and WP_092504968.1).
- H+ [extracellular space] + Lactose [extracellular space] <=> H+ [cytosol] + Lactose [cytosol]. Lactose transport via proton symport, no gene assigned.
- H+ [extracellular space] + L-Lactate [extracellular space] <=> H+ [cytosol] + L-Lactate [cytosol]. L lactate reversible transport via proton symport, no gene assigned.
- L-Lysine [extracellular space] <=> L-Lysine [cytosol]. LYStiDF, encoded by WP_092505500.1.
- Sodium [cytosol] + H+ [extracellular space] => H+ [cytosol] + Sodium [extracellular space]. Sodium proton antiporter  HNA is 11, encoded by WP_092503832.1 or WP_092504907.1 or WP_092505889.1 or WP_092505891.1 or WP_092505893.1 or WP_092505899.1.
- Ammonium [extracellular space] <=> Ammonium [cytosol]. Ammonia reversible transport, encoded by WP_092501501.1 (can also be spontaneous).
- NMN [extracellular space] => NMN [cytosol]. NMN permease, no gene assigned.
- O2 [extracellular space] <=> O2 [cytosol]. O2 transport  diffusion, spontaneous (no gene).
- Ornithine [extracellular space] <=> Ornithine [cytosol]. Ornithine transport via diffusion, encoded by WP_092505500.1.
- H+ [extracellular space] + (R)-Pantothenate [extracellular space] <=> H+ [cytosol] + (R)-Pantothenate [cytosol]. Pantothenate reversible transport via proton symport, encoded by WP_092505061.1.
- H+ [extracellular space] + L-Proline [extracellular space] <=> H+ [cytosol] + L-Proline [cytosol]. L proline reversible transport via proton symport, encoded by WP_092506796.1.
- Pyridoxine [extracellular space] <=> Pyridoxine [cytosol]. Pyridoxine transport via diffusion, no gene assigned.
- Spermidine [cytosol] + H+ [extracellular space] => H+ [cytosol] + Spermidine [extracellular space]. Spermidine transport out via proton antiport, encoded by WP_092505760.1.
- H+ [extracellular space] + Succinate [extracellular space] <=> H+ [cytosol] + Succinate [cytosol]. Succinate transport via proton symport, encoded by WP_092505502.1.
- H+ [extracellular space] + Thiamin [extracellular space] => H+ [cytosol] + Thiamin [cytosol]. Thiamine transport in via proton symport, no gene assigned.
- H+ [extracellular space] + Xanthosine [extracellular space] <=> H+ [cytosol] + Xanthosine [cytosol]. Xanthosine transport in via proton symport, encoded by WP_092501653.1.

Subsystem: Transport, extracellular